Chorismate biosynthesis in Anabaena cylindrica PCC 7122

Class: Metabolic intermediate biosynthesis. Proteins placed by automatic annotation (unreviewed entries).

Sub-pathway: chorismate from D-erythrose 4-phosphate and phosphoenolpyruvate
Step 1 of 7: 3-deoxy-7-phosphoheptulonate synthase (EC 2.5.1.54). Genes: Anacy_4329 (K9ZME0)
  D-erythrose 4-phosphate + phosphoenolpyruvate + H2O = 7-phospho-2-dehydro-3-deoxy-D-arabino-heptonate + phosphate [RHEA:14717]
Step 2 of 7: 3-dehydroquinate synthase (EC 4.2.3.4). Genes: aroB (Anacy_3355, K9ZHQ1)
  7-phospho-2-dehydro-3-deoxy-D-arabino-heptonate = 3-dehydroquinate + phosphate [RHEA:21968]
Step 3 of 7: 3-dehydroquinate dehydratase (EC 4.2.1.10). Genes: aroQ (Anacy_4810, K9ZMZ1)
  3-dehydroquinate = 3-dehydroshikimate + H2O [RHEA:21096]
Step 4 of 7: shikimate dehydrogenase (NADP(+)) (EC 1.1.1.25). Genes: aroE (Anacy_5023, K9ZMA5)
  shikimate + NADP(+) = 3-dehydroshikimate + NADPH + H(+) [RHEA:17737]
Step 5 of 7: shikimate kinase (EC 2.7.1.71). Genes: aroK (Anacy_2950, K9ZIJ0)
  shikimate + ATP = 3-phosphoshikimate + ADP + H(+) [RHEA:13121]
Step 6 of 7: 3-phosphoshikimate 1-carboxyvinyltransferase (EC 2.5.1.19). Genes: aroA (Anacy_5620, K9ZNV5)
  3-phosphoshikimate + phosphoenolpyruvate = 5-O-(1-carboxyvinyl)-3-phosphoshikimate + phosphate [RHEA:21256]
Step 7 of 7: chorismate synthase (EC 4.2.3.5). Genes: aroC (Anacy_5072, K9ZMI2)
  5-O-(1-carboxyvinyl)-3-phosphoshikimate = chorismate + phosphate [RHEA:21020]
